Organism: Streptosporangium album. Proteins placed by automatic annotation (unreviewed entries).

Sub-pathway: CDP-diacylglycerol from sn-glycerol 3-phosphate
Step 3 of 3: phosphatidate cytidylyltransferase (EC 2.7.7.41). Genes: FHR32_004679 (A0A7W7RY34)
  a 1,2-diacyl-sn-glycero-3-phosphate + CTP + H(+) = a CDP-1,2-diacyl-sn-glycerol + diphosphate [RHEA:16229]

Pathway: CDP-diacylglycerol biosynthesis (phospholipid metabolism) in Streptosporangium album.
